A KEGG organism pathway
Organism: Basfia succiniciproducens (Prokaryotes > Bacteria > other Gammaproteobacteria > Basfia)
Projected from a reference pathway through KEGG orthologs, so not all of it need apply to this organism.

Reactions:
  Indole-3-acetaldehyde => Indole-3-acetate. Indole-3-acetaldehyde + NAD+ + H2O <=> Indole-3-acetate + NADH + H+ (R02678, EC 1.2.1.3). Catalysed by aldehyde dehydrogenase (NAD+): A4G13_05210, A4G13_07585.
  2-Oxoadipate => Glutaryl-CoA. 2-Oxoadipate + CoA + NAD+ <=> Glutaryl-CoA + CO2 + NADH + H+ (R01933, EC 1.2.1.-). Catalysed by dihydrolipoyl dehydrogenase: A4G13_04285; 2-oxoglutarate dehydrogenase E2 component (dihydrolipoamide succinyltransferase): A4G13_04380.
  5-Hydroxyindoleacetaldehyde => 5-Hydroxyindoleacetate. 5-Hydroxyindoleacetaldehyde + NAD+ + H2O <=> 5-Hydroxyindoleacetate + H+ + NADH (R04903, EC 1.2.1.3). Catalysed by aldehyde dehydrogenase (NAD+): A4G13_05210, A4G13_07585.

Name of this pathway: Tryptophan metabolism - Basfia succiniciproducens
KEGG pathway bsun00380
Class: Metabolism > Amino acid metabolism
